4 hydroxyphenylacetate catabolism in Pustulibacterium marinum CGMCC 1 12333
Subsystem of EMBL GEMs Pustulibacterium marinum CGMCC 1 12333, a genome-scale metabolic model of Pustulibacterium marinum CGMCC 1 12333. It holds 8 reactions and 3 genes.
The model file names no subsystems; reactions are grouped by the subsystem or pathway that their identifiers have in BiGG, VMH, KEGG or MetaCyc, so a group may be only a fragment of its pathway.

- FADH2 + O2 + 4-Hydroxyphenylacetate -> FAD + H2O + 3-4-Dihydroxyphenylacetate in the cytosol. 4 hydroxyphenylacetate 3 monooxygenase FADH2 (EC 1.14.14.9), encoded by WP_093023212.1.
- O2 + 3-4-Dihydroxyphenylacetate -> H+ + 2-Hydroxy-5-carboxymethylmuconate-Semialdehyde in the cytosol. 3 4 dihydroxyphenylacetate 2 3 dioxygenase (EC 1.13.11.15), no gene assigned.
- H2O + NAD+ + 2-Hydroxy-5-carboxymethylmuconate-Semialdehyde -> 2 H+ + NADH + 5-Carboxymethyl-2-hydroxymuconate in the cytosol. 4 carboxy 2 hydroxymuconate 6 semialdehyde dehydrogenase (EC 1.2.1.60), no gene assigned.
- 5-Carboxymethyl-2-hydroxymuconate -> 5-Carboxy-2-oxohept-3-enedioate in the cytosol. 5 carboxymethyl 2 hydroxymuconate delta isomerase (EC 5.3.3.10), encoded by WP_093026017.1.
- H+ + 5-Carboxy-2-oxohept-3-enedioate -> CO2 + 2-Hydroxyhepta-2-4-dienedioate in the cytosol. 5 carboxy 2 oxohept 3 enedioate decarboxylation, encoded by WP_093023143.1.
- H2O + 2-Hydroxyhepta-2-4-dienedioate -> 4-Hydroxy-2-ketopimelate in the cytosol. 2hh24dd hydratase, no gene assigned.
- 4-Hydroxy-2-ketopimelate -> Pyruvate + Succinic semialdehyde in the cytosol. 4h2kpi Lyase (EC 4.1.2.52), no gene assigned.
- H+ + NADH + O2 + 4-Hydroxyphenylacetate -> H2O + NAD+ + 3-4-Dihydroxyphenylacetate in the cytosol. 4 hydroxyphenylacetate 3 monooxygenase nadh (EC 1.14.14.9), encoded by WP_093023212.1.